Glutathione metabolism in Myotis myotis

Class: Sulfur metabolism. Proteins placed by automatic annotation (unreviewed entries).

Member: glutathione gamma-glutamate hydrolase (EC 3.4.19.13); gamma-glutamyltransferase (EC 2.3.2.2). Genes: mMyoMyo1_005620 (A0A7J7VYB5)
  glutathione + H2O = L-cysteinylglycine + L-glutamate [RHEA:28807]
  an N-terminal (5-L-glutamyl)-[peptide] + an alpha-amino acid = 5-L-glutamyl amino acid + an N-terminal L-alpha-aminoacyl-[peptide] [RHEA:23904]
  an S-substituted glutathione + H2O = an S-substituted L-cysteinylglycine + L-glutamate [RHEA:59468]
Member: glutathione gamma-glutamate hydrolase (EC 3.4.19.13); gamma-glutamyltransferase (EC 2.3.2.2); leukotriene-C4 hydrolase (EC 3.4.19.14). Genes: mMyoMyo1_005618 (A0A7J7QWR7)
  glutathione + H2O = L-cysteinylglycine + L-glutamate [RHEA:28807]
  an N-terminal (5-L-glutamyl)-[peptide] + an alpha-amino acid = 5-L-glutamyl amino acid + an N-terminal L-alpha-aminoacyl-[peptide] [RHEA:23904]
  an S-substituted glutathione + H2O = an S-substituted L-cysteinylglycine + L-glutamate [RHEA:59468]
  leukotriene C4 + H2O = leukotriene D4 + L-glutamate [RHEA:31563]
  S-[(2E,6E,10E)-geranylgeranyl]-L-glutathione + H2O = S-[(2E,6E,10E)-geranylgeranyl]-L-cysteinylglycine + L-glutamate [RHEA:65120]
